1,6-anhydro-N-acetylmuramate degradation in Okibacterium fritillariae

Class: Amino-sugar metabolism. Proteins placed by automatic annotation (unreviewed entries).

Member: anhydro-N-acetylmuramic acid kinase (EC 2.7.1.170). Genes: anmK (SAMN06309945_2055, A0A1T5KAT1)
  1,6-anhydro-N-acetyl-beta-muramate + ATP + H2O = N-acetyl-D-muramate 6-phosphate + ADP + H(+) [RHEA:24952]
